Target: A6HGB4
Organism: Rattus norvegicus (translated from human by orthology)
Evidence: text mining, prediction, high-throughput screens or automatic expansion of pathway diagrams; not curated as such by hand
Identifier: A6HGB4

Text-mined or predicted regulation:
1. Transcription factors without a cited paper, each regulates transcription of A6HGB4: Ets1, Foxp1, Hnf4a, Mitf [PAZAR, DoRothEA confidence D]